A KEGG organism pathway
Organism: Pelosinus fermentans (Prokaryotes > Bacteria > other Bacillota > Pelosinus)
Derived from the reference map by orthology, which does not show that the pathway is active here.

[Interactions and regulation (reference wiring, genes placed by orthology)]
  JBW_00127 [acrA] group (JBW_00127 [acrA], JBW_01085 [acrA], JBW_01357 [acrA], JBW_00158 [acrA], JBW_00170 [acrA], JBW_02244 [acrA], JBW_03224 [acrA]) binds JBW_00950 [tolC] group (JBW_00950 [tolC], JBW_01084 [tolC], JBW_01116 [tolC], JBW_01199 [tolC], JBW_04646 [tolC]).
  JBW_00609 [lpxA]/JBW_01172 [lpxA] activates KDO2-lipid A.

[Genes]
  JBW_01945: N-acetylmuramoyl-L-alanine amidase [K01448; EC 3.5.1.28]
  JBW_03664: cell wall hydrolase/autolysin [K01448; EC 3.5.1.28]
  JBW_02683: cell wall hydrolase/autolysin [K01448; EC 3.5.1.28]
  JBW_00409: cell wall hydrolase/autolysin [K01448; EC 3.5.1.28]
  JBW_03006: N-acetylmuramoyl-L-alanine amidase [K01448; EC 3.5.1.28]
  JBW_03838: cell wall hydrolase/autolysin [K01448; EC 3.5.1.28]
  JBW_01584: cell wall hydrolase/autolysin [K01448; EC 3.5.1.28]
  JBW_02332: cell wall hydrolase/autolysin [K01448; EC 3.5.1.28]
  JBW_00835: cell wall hydrolase/autolysin [K01448; EC 3.5.1.28]
  JBW_04690: cell wall hydrolase/autolysin [K01448; EC 3.5.1.28]
  JBW_04421: PDZ/DHR/GLGF domain protein [K04771; EC 3.4.21.107]
  JBW_00127: efflux transporter, RND family, MFP subunit [K03585]
  JBW_01085: efflux transporter, RND family, MFP subunit [K03585]
  JBW_01357: efflux transporter, RND family, MFP subunit [K03585]
  JBW_00158: efflux transporter, RND family, MFP subunit [K03585]
  JBW_00170: efflux transporter, RND family, MFP subunit [K03585]
  JBW_02244: efflux transporter, RND family, MFP subunit [K03585]
  JBW_03224: efflux transporter, RND family, MFP subunit [K03585]
  JBW_00950: outer membrane efflux protein [K12340]
  JBW_01084: outer membrane efflux protein [K12340]
  JBW_01116: outer membrane efflux protein [K12340]
  JBW_01199: outer membrane efflux protein [K12340]
  JBW_04646: outer membrane efflux protein [K12340]
  JBW_00609: Acyl-(acyl-carrier-protein)--UDP-N-acetylglucosamine O-acyltransferase [K00677; EC 2.3.1.129]
  JBW_01172: acyl-(acyl-carrier-protein)--UDP-N-acetylglucosamine O-acyltransferase [K00677; EC 2.3.1.129]

The pathway described above: Cationic antimicrobial peptide (CAMP) resistance - Pelosinus fermentans
KEGG pathway pft01503
Class: Human Diseases > Drug resistance: antimicrobial
